# Lysosome - Helianthus annuus (common sunflower)
KEGG pathway han04142
Organism: Helianthus annuus (common sunflower) (Eukaryotes > Plants > Eudicots > Daisy family)
The steps and any description are KEGG's general ones. This genome's genes are matched to them by orthology.
Class: Cellular Processes > Transport and catabolism

[Genes]
  110878253: putative 1-phosphatidylinositol-3-phosphate 5-kinase FAB1D [K00921; EC 2.7.1.150]
  110886441: 1-phosphatidylinositol-3-phosphate 5-kinase FAB1B [K00921; EC 2.7.1.150]
  110886840: putative 1-phosphatidylinositol-3-phosphate 5-kinase FAB1C [K00921; EC 2.7.1.150]
  110895535: putative 1-phosphatidylinositol-3-phosphate 5-kinase FAB1C [K00921; EC 2.7.1.150]
  110920741: putative 1-phosphatidylinositol-3-phosphate 5-kinase FAB1C [K00921; EC 2.7.1.150]
  110935445: 1-phosphatidylinositol-3-phosphate 5-kinase FAB1B [K00921; EC 2.7.1.150]
  110885282: triacylglycerol lipase 1 [K01052; EC 3.1.1.13]
  110893040: triacylglycerol lipase 2 [K01052; EC 3.1.1.13]
  110912222: triacylglycerol lipase 2 [K01052; EC 3.1.1.13]
  118490488: triacylglycerol lipase 2-like [K01052; EC 3.1.1.13]
  118490653: triacylglycerol lipase 2-like [K01052; EC 3.1.1.13]
  110864301: palmitoyl-protein thioesterase 1 [K01074; EC 3.1.2.22]
  110900125: palmitoyl-protein thioesterase 1 isoform X1 [K01074; EC 3.1.2.22]
  110879788: alpha-N-acetylglucosaminidase [K01205; EC 3.2.1.50]
  110918250: alpha-N-acetylglucosaminidase [K01205; EC 3.2.1.50]
  110869249: alpha-L-fucosidase 1 [K01206; EC 3.2.1.51]
  110869252: alpha-L-fucosidase 1 [K01206; EC 3.2.1.51]
  110886553: alpha-L-fucosidase 1 [K01206; EC 3.2.1.51]
  110886998: thiol protease aleurain [K01366; EC 3.4.22.16]
  110896208: thiol protease aleurain [K01366; EC 3.4.22.16]
  110864271: vacuolar-processing enzyme [K01369; EC 3.4.22.34]
  110864273: legumain-like [K01369; EC 3.4.22.34]
  110866033: vacuolar-processing enzyme-like [K01369; EC 3.4.22.34]
  110878023: vacuolar-processing enzyme [K01369; EC 3.4.22.34]
  110901898: vacuolar-processing enzyme beta-isozyme [K01369; EC 3.4.22.34]
  110901906: vacuolar-processing enzyme beta-isozyme [K01369; EC 3.4.22.34]
  110920649: vacuolar-processing enzyme [K01369; EC 3.4.22.34]
  110921684: vacuolar-processing enzyme gamma-isozyme [K01369; EC 3.4.22.34]
  110921695: vacuolar-processing enzyme [K01369; EC 3.4.22.34]
  110922574: legumain [K01369; EC 3.4.22.34]
  110928271: vacuolar-processing enzyme beta-isozyme [K01369; EC 3.4.22.34]
  110929854: vacuolar-processing enzyme [K01369; EC 3.4.22.34]
  110930588: vacuolar-processing enzyme [K01369; EC 3.4.22.34]
  110932507: vacuolar-processing enzyme [K01369; EC 3.4.22.34]
  110932508: vacuolar-processing enzyme [K01369; EC 3.4.22.34]
  110932509: vacuolar-processing enzyme [K01369; EC 3.4.22.34]
  110932511: vacuolar-processing enzyme beta-isozyme [K01369; EC 3.4.22.34]
  110865540: probable cysteine protease RD19D [K01373; EC 3.4.22.41]
  110873074: cysteine proteinase 15A [K01373; EC 3.4.22.41]
  110886044: cysteine protease RD19A [K01373; EC 3.4.22.41]
  110916173: cysteine proteinase 15A [K01373; EC 3.4.22.41]
  110938200: cysteine protease RD19A [K01373; EC 3.4.22.41]
  110941314: cysteine proteinase 15A [K01373; EC 3.4.22.41]
  110905023: probable isoaspartyl peptidase/L-asparaginase 3 isoform X1 [K01444; EC 3.5.1.26]
  118487607: V-type H+-transporting ATPase subunit H [K02144]
  110886363: V-type proton ATPase catalytic subunit A [K02145; EC 7.1.2.2]
  110894125: V-type proton ATPase catalytic subunit A [K02145; EC 7.1.2.2]
  110911144: V-type proton ATPase subunit d2 [K02146]
  110889510: V-type proton ATPase subunit B 2 [K02147]
  110941202: V-type proton ATPase subunit B 2 [K02147]
  110914964: V-type H+-transporting ATPase subunit C [K02148]
  110930638: V-type H+-transporting ATPase subunit F [K02151]
  110877926: V-type proton ATPase subunit G 1 [K02152]
  110913016: V-type proton ATPase subunit G 1 [K02152]
  110942100: V-type proton ATPase subunit e1 [K02153]
  110873073: V-type proton ATPase subunit a3 [K02154]
  110898473: V-type proton ATPase subunit a1 [K02154]
  110915321: V-type proton ATPase subunit a2 isoform X1 [K02154]
  110924171: V-type proton ATPase subunit a1 [K02154]
  110929167: V-type proton ATPase subunit a3 [K02154]
  110936378: V-type proton ATPase subunit a3 [K02154]
  110911546: V-type proton ATPase subunit c1 [K02155]
  110911651: V-type proton ATPase subunit c4 [K02155]
  110920505: V-type proton ATPase 16 kDa proteolipid subunit [K02155]
  110872682: clathrin heavy chain 1 [K04646]
  110878075: clathrin heavy chain 1 [K04646]
  110914646: clathrin heavy chain 1 [K04646]
  110865654: chloride channel protein CLC-c [K05016]
  110865700: putative chloride channel-like protein CLC-g [K05016]
  110878437: chloride channel protein CLC-b isoform X1 [K05016]
  110885750: chloride channel protein CLC-d isoform X1 [K05016]
  110912225: chloride channel protein CLC-b [K05016]
  110929030: chloride channel protein CLC-c [K05016]
  110940781: putative chloride channel-like protein CLC-g [K05016]
  110936449: serine/threonine-protein kinase TOR [K07203; EC 2.7.11.1]
  110936453: serine/threonine-protein kinase TOR [K07203; EC 2.7.11.1]
  110872290: ras-related protein Rab7 [K07897; EC 3.6.5.2]
  110878729: ras-related protein Rab7 [K07897; EC 3.6.5.2]
  110883839: ras-related protein Rab7 [K07897; EC 3.6.5.2]
  110886071: ras-related protein Rab7 [K07897; EC 3.6.5.2]
  110886882: ras-related protein Rab7 [K07897; EC 3.6.5.2]
  110888129: ras-related protein Rab7-like [K07897; EC 3.6.5.2]
  110895475: ras-related protein Rab7 [K07897; EC 3.6.5.2]
  110917181: ras-related protein Rab7 [K07897; EC 3.6.5.2]
  110930311: ras-related protein Rab7 [K07897; EC 3.6.5.2]
  110915250: target of rapamycin complex subunit LST8 [K08266]
  110863769: putative vesicle-associated membrane protein 726 [K08515]
  110864717: vesicle-associated membrane protein 722 [K08515]
  110868239: vesicle-associated membrane protein 727 [K08515]
  110871087: vesicle-associated membrane protein 722 [K08515]
  110883937: putative vesicle-associated membrane protein 726 [K08515]
  110884491: vesicle-associated membrane protein 722 [K08515]
  110890661: vesicle-associated membrane protein 727 isoform X1 [K08515]
  110890664: vesicle-associated membrane protein 727-like [K08515]
  110890717: putative vesicle-associated membrane protein 726 [K08515]
  110891520: vesicle-associated membrane protein 711 [K08515]
  110899340: putative vesicle-associated membrane protein 726 [K08515]
  110906430: vesicle-associated membrane protein 711 [K08515]
  110908733: vesicle-associated membrane protein 714 [K08515]
  110910461: vesicle-associated membrane protein 721 [K08515]
  110918426: vesicle-associated membrane protein 724 [K08515]
  110934974: putative vesicle-associated membrane protein 726 [K08515]
  110936743: vesicle-associated membrane protein 722 [K08515]
  110940033: vesicle-associated membrane protein 711 [K08515]
  110941127: vesicle-associated membrane protein 727 [K08515]
  110864195: heparan-alpha-glucosaminide N-acetyltransferase isoform X1 [K10532; EC 2.3.1.78]
  110906487: heparan-alpha-glucosaminide N-acetyltransferase [K10532; EC 2.3.1.78]
  110909934: heparan-alpha-glucosaminide N-acetyltransferase isoform X1 [K10532; EC 2.3.1.78]
  110911517: heparan-alpha-glucosaminide N-acetyltransferase [K10532; EC 2.3.1.78]
  110929541: heparan-alpha-glucosaminide N-acetyltransferase isoform X1 [K10532; EC 2.3.1.78]
  110941687: telomere length regulation protein TEL2 homolog [K11137]
  110898070: AP-2 complex subunit alpha-1 [K11824]
  110904210: AP-2 complex subunit alpha-2 [K11824]
  110920687: AP-2 complex subunit mu [K11826]
  110917732: beta-galactosidase 17 [K12309; EC 3.2.1.23]
  110940511: beta-galactosidase 17 [K12309; EC 3.2.1.23]
  110877758: beta-hexosaminidase 1 [K12373; EC 3.2.1.52]
  110889829: beta-hexosaminidase 2 [K12373; EC 3.2.1.52]
  110904502: beta-hexosaminidase 3 [K12373; EC 3.2.1.52]
  110921753: beta-hexosaminidase 2 [K12373; EC 3.2.1.52]
  110884397: prosaposin [K12382]
  110865926: NPC intracellular cholesterol transporter 1 isoform X1 [K12385]
  110907950: NPC intracellular cholesterol transporter 1 [K12385]
  110878392: cystinosin homolog [K12386]
  110921166: cystinosin homolog [K12386]
  110899566: beta-adaptin-like protein B [K12392]
  110926102: AP-3 complex subunit delta [K12396]
  110872591: AP-3 complex subunit beta [K12397]
  110908240: AP-3 complex subunit mu [K12398]
  110899355: AP-4 complex subunit epsilon [K12400]
  110898421: AP-4 complex subunit mu-1 [K12402]
  110877082: AP-4 complex subunit sigma-1 [K12403]
  110909129: amino acid transporter AVT3C [K14209]
  110911374: amino acid transporter AVT3B [K14209]
  110922983: amino acid transporter AVT3B [K14209]
  110872849: purple acid phosphatase 8 [K14379; EC 3.1.3.2]
  110872925: purple acid phosphatase 8 isoform X1 [K14379; EC 3.1.3.2]
  110872927: purple acid phosphatase 8 isoform X1 [K14379; EC 3.1.3.2]
  110895681: purple acid phosphatase 3 [K14379; EC 3.1.3.2]
  110910933: purple acid phosphatase 3 [K14379; EC 3.1.3.2]
  110910934: purple acid phosphatase 3 isoform X1 [K14379; EC 3.1.3.2]
  110868581: protein NRT1/ PTR FAMILY 8.1 [K14638]
  110872573: protein NRT1/ PTR FAMILY 8.2 [K14638]
  110873884: protein NRT1/ PTR FAMILY 8.2 [K14638]
  110895875: protein NRT1/ PTR FAMILY 8.3 [K14638]
  110914316: protein NRT1/ PTR FAMILY 8.1 isoform X2 [K14638]
  110914328: protein NRT1/ PTR FAMILY 8.2 [K14638]
  110914367: protein NRT1/ PTR FAMILY 8.3 [K14638]
  110917246: protein NRT1/ PTR FAMILY 7.3 isoform X2 [K14638]
  110918803: protein NRT1/ PTR FAMILY 8.3 [K14638]
  110936379: protein NRT1/ PTR FAMILY 8.3 isoform X1 [K14638]
  110940083: protein NRT1/ PTR FAMILY 8.2 isoform X1 [K14638]
  110940084: protein NRT1/ PTR FAMILY 8.2 [K14638]
  110871697: equilibrative nucleotide transporter 1 [K15014]
  110881071: equilibrative nucleotide transporter 8 [K15014]
  110885689: equilibrative nucleotide transporter 8 [K15014]
  110886715: equilibrative nucleotide transporter 8 [K15014]
  110892520: equilibrative nucleotide transporter 8 [K15014]
  110893844: equilibrative nucleotide transporter 8 [K15014]
  110894816: equilibrative nucleotide transporter 1 [K15014]
  110896440: equilibrative nucleotide transporter 8 [K15014]
  110915296: equilibrative nucleotide transporter 3 [K15014]
  110917265: equilibrative nucleotide transporter 3 isoform X2 [K15014]
  110922837: equilibrative nucleotide transporter 3 [K15014]
  110923558: equilibrative nucleotide transporter 3 isoform X1 [K15014]
  110925785: equilibrative nucleotide transporter 3 [K15014]
  110928659: equilibrative nucleotide transporter 8 [K15014]
  110944395: equilibrative nucleotide transporter 8 [K15014]
  110910016: biogenesis of lysosome-related organelles complex 1 subunit 2 [K16750]
  110865222: uncharacterized protein LOC110865222 [K19022]
  110868115: AP-5 complex subunit mu isoform X1 [K19023]
  110898935: AP-5 complex subunit zeta-1 [K19025]
  110872401: uncharacterized protein LOC110872401 isoform X1 [K19026]
  110926071: uncharacterized protein LOC110926071 [K19027]
  110929590: vacuolar protein sorting-associated protein 11 [K20179]
  110897374: vacuolar protein sorting-associated protein 16 [K20180]
  110868785: vacuolar protein sorting-associated protein 18 [K20181]
  110898591: vacuolar protein sorting-associated protein 41 [K20184]
  110869441: biogenesis of lysosome-related organelles complex 1 subunit 1 [K20185]
  110929817: uncharacterized protein LOC110929817 isoform X1 [K20403]
  110925620: oxysterol-binding protein-related protein 1D [K20456]
  110910519: KxDL motif-containing protein 1 [K20818]
  110868780: metal transporter Nramp6 [K21398]
  110889223: metal transporter Nramp3 [K21398]
  110903996: metal transporter Nramp3 [K21398]
  110915178: metal transporter Nramp2 [K21398]
  110941246: metal transporter Nramp5 [K21398]
  110941247: metal transporter Nramp5 [K21398]
  110941248: metal transporter Nramp5 [K21398]
  110886438: phosphoinositide phosphatase SAC2 [K22913; EC 3.1.3.-]
  110920770: rabconnectin-3a [K24155]
  110930443: rabconnectin-3b [K24738]
